Vesicle trafficking > post-Golgi trafficking > vesicle tethering > RAB5-RAB7-dependent pathway > RAB5 canonical effector (EREX)
Setaria viridis, MapMan bin assignment (PLAZA 5.0)

Identifier: 22.3.4.5.3
Parent bin: Vesicle trafficking > post-Golgi trafficking > vesicle tethering > RAB5-RAB7-dependent pathway

Genes assigned to this bin (1):
- LOC117852575 (PX domain-containing protein EREL1)
